Chromatin organisation > post-translational histone modification > histone lysine methylation > JmjC group histone demethylase activities > histone demethylase (PKDM12)
Cucumis sativus L., MapMan bin assignment (PLAZA 5.0)

Identifier: 12.3.3.8.8
Parent bin: Chromatin organisation > post-translational histone modification > histone lysine methylation > JmjC group histone demethylase activities

Genes assigned to this bin (1):
- CsaV3_1G042600
